AGORA2 Actinomyces odontolyticus F0309: Methionine and cysteine metabolism
Organism: Actinomyces odontolyticus F0309
21 reactions and 17 genes.

- S-Adenosyl-L-homocysteine + H2O <-> Adenine + S-Ribosyl-L-homocysteine in the cytosol. S-adenosylhomocysteine nucleosidase reversible (EC 3.2.2.9), encoded by HMPREF0970_RS09380 and HMPREF0970_RS09380.
- S-Ribosyl-L-homocysteine -> 4,5-dihydroxy-2,3-pentanedione + L-homocysteine in the cytosol. S-ribosylhomocysteine cleavage enzyme (EC 4.4.1.21), encoded by HMPREF0970_RS02630.
- O-Acetyl-L-homoserine + Reduced thioredoxin + thiosulfate(2-) <-> Acetate + H+ + L-homocysteine + Sulfite + Oxidized thioredoxin in the cytosol. O-Acetyl-L-homoserine acetate-lyase (EC 2.5.1.49), encoded by HMPREF0970_RS06475.
- O-Acetyl-L-serine + Reduced thioredoxin + thiosulfate(2-) <-> Acetate + L-cysteine + H+ + Sulfite + Oxidized thioredoxin in the cytosol. cysteine synthase (Thiosulfate) (EC 2.5.1.47), encoded by HMPREF0970_RS03505.
- L-cysteine + H2O -> Hydrogen sulfide + Ammonium + Pyruvate in the cytosol. Cysteine Desulfhydrase (EC 4.4.1.1), encoded by HMPREF0970_RS10100.
- O-Acetyl-L-homoserine + Hydrogen sulfide -> Acetate + H+ + L-homocysteine in the cytosol. O-acetylhomoserine (thiol)-lyase (EC 2.5.1.49), encoded by 649742.3.1152.peg.
- L-homocysteine + L-serine -> L-cystathionine + H2O in the cytosol. Cystathionine Beta-Synthase (EC 4.2.1.22), encoded by 649742.3.527_5.peg.
- L-cystathionine + H2O -> 2-Oxobutanoate + L-cysteine + Ammonium in the cytosol. Cystathionine G-Lyase (EC 4.4.1.1), encoded by HMPREF0970_RS10100.
- L-cysteine + O-Succinyl-L-homoserine <-> L-cystathionine + H+ + Succinate in the cytosol. O-succinylhomoserine lyase reversible (EC 4.2.99.9), encoded by WP_003797178.1.
- L-cystathionine + H2O -> L-homocysteine + Ammonium + Pyruvate in the cytosol. cystathionine b-lyase (EC 4.4.1.8), encoded by 649742.3.395_18.peg.
- 5 Methyltetrahydropteroyltri L glutamate + L-homocysteine -> L-methionine + Tetrahydropteroyltri L glutamate in the cytosol. 5 methyltetrahydropteroyltriglutamate homocysteine S methyltransferase (EC 2.1.1.14), encoded by 649742.3.551_18.peg.
- ATP + H2O + L-methionine -> S-Adenosyl-L-methionine + phosphate + Diphosphate in the cytosol. Methionine Adenosyltransferase (EC 2.5.1.6), encoded by HMPREF0970_RS08950.
- 3 S-Adenosyl-L-methionine <-> 3 5-Methylthioadenosine + 4 H+ + Nicotianamine in the cytosol. S-adenosyl-L-methionine:S-adenosyl-L-methionine 3-amino-3-carboxypropyltransferase, encoded by HMPREF0970_RS03505.
- L-Methionine Sulfoxide + Reduced thioredoxin <-> H2O + L-methionine + Oxidized thioredoxin in the cytosol. L-methionine-S-oxide reductase, reversible (EC 1.8.4.13, 1.8.4.14), encoded by HMPREF0970_RS01855.
- O-Acetyl-L-serine + Hydrogen sulfide -> Acetate + L-cysteine + H+ in the cytosol. cysteine synthase (EC 2.5.1.47), encoded by 649742.3.527_5.peg.
- Hydrogen sulfide + O-Succinyl-L-homoserine -> H+ + L-homocysteine + Succinate in the cytosol. O-succinylhomoserine lyase (H2S), irreversible (EC 4.2.99.9), encoded by HMPREF0970_RS06475.
- Acetyl-CoA + L-homoserine <-> O-Acetyl-L-homoserine + CoA in the cytosol. homoserine O-trans-acetylase (EC 2.3.1.31), encoded by 649742.3.1151.peg.
- 3-Mercaptolactate + NAD+ <-> H+ + 3-mercaptopyruvate + NADH in the cytosol. 3-Mercaptolactate:NAD+ Oxidoreductase (EC 1.1.1.27), encoded by HMPREF0970_RS07580 or WP_039929718.1.
- Acetyl-CoA + L-serine -> O-Acetyl-L-serine + CoA in the cytosol. Serine acetyltransferase (EC 2.3.1.30), encoded by 649742.3.526_1.peg.
- H2O + O-Succinyl-L-homoserine -> 2-Oxobutanoate + H+ + Ammonium + Succinate in the cytosol. O-succinylhomoserine lyase (elimination), encoded by WP_003797178.1.
- L-serine -> Ammonium + Pyruvate in the cytosol. L-Serine Ammonia-Lyase Ec:4.3.1.17, encoded by HMPREF0970_RS09400 and HMPREF0970_RS09400.

Genes: HMPREF0970_RS09380, 649742.3.1152.peg, HMPREF0970_RS06475, HMPREF0970_RS03505, HMPREF0970_RS10100, 649742.3.527_5.peg, 649742.3.395_18.peg, 649742.3.1151.peg, HMPREF0970_RS07580, WP_039929718.1, HMPREF0970_RS08950, HMPREF0970_RS01855, 649742.3.551_18.peg, HMPREF0970_RS02630, 649742.3.526_1.peg, WP_003797178.1, HMPREF0970_RS09400